Adenosylcobalamin biosynthesis in Streptomyces katrae

Class: Cofactor biosynthesis. Proteins placed by automatic annotation (unreviewed entries).

Sub-pathway: adenosylcobalamin from cob(II)yrinate a,c-diamide
Step 2 of 7: corrinoid adenosyltransferase (EC 2.5.1.17). Genes: VR44_19895 (A0A0F4J8E4)
  2 cob(II)yrinate a,c diamide + reduced [electron-transfer flavoprotein] + 2 ATP = 2 adenosylcob(III)yrinate a,c-diamide + 2 triphosphate + oxidized [electron-transfer flavoprotein] + 3 H(+) [RHEA:11528]
  2 cob(II)alamin + reduced [electron-transfer flavoprotein] + 2 ATP = 2 adenosylcob(III)alamin + 2 triphosphate + oxidized [electron-transfer flavoprotein] + 3 H(+) [RHEA:28671]
Step 5 of 7: adenosylcobinamide-phosphate guanylyltransferase (EC 2.7.7.62); adenosylcobinamide kinase (EC 2.7.1.156). Genes: VR44_09235 (A0A0F4JPW1)
  adenosylcob(III)inamide phosphate + GTP + H(+) = adenosylcob(III)inamide-GDP + diphosphate [RHEA:22712]
  adenosylcob(III)inamide + GTP = adenosylcob(III)inamide phosphate + GDP + H(+) [RHEA:15765]
  adenosylcob(III)inamide + ATP = adenosylcob(III)inamide phosphate + ADP + H(+) [RHEA:15769]
Step 7 of 7: adenosylcobinamide-GDP ribazoletransferase (EC 2.7.8.26). Genes: cobS (VR44_09200, A0A0F4JN44)
  alpha-ribazole 5'-phosphate + adenosylcob(III)inamide-GDP = adenosylcob(III)alamin 5'-phosphate + GMP + H(+) [RHEA:23560]
  alpha-ribazole + adenosylcob(III)inamide-GDP = adenosylcob(III)alamin + GMP + H(+) [RHEA:16049]

Not placed at a step:
Other members. Genes: cobH (VR44_38055, A0A0F4IJ40), VR44_38020 (A0A0F4IJK7), VR44_38050 (A0A0F4IK36), VR44_38045 (A0A0F4IKY4), cobQ (VR44_37655, A0A0F4IMP8), VR44_38035 (A0A0F4INE8), VR44_38025 (A0A0F4INK6), cobD (VR44_37660, A0A0F4IRK5), cbiM (VR44_24510, A0A0F4J4R4), cbiN (VR44_24505, A0A0F4J4X0), VR44_15465 (A0A0F4JG11)
